Organism: Syntrophomonas wolfei sub wolfei Goettingen G311, genome GCF_000014725.1 (Clostridia); 1 of 11 orthologous groups of one pathway present.

- EccA, AAA family ATPase, includes type VII secretion system ATPase EccA (COG1223): SWOL_RS11665 (WP_011641629.1, 321 aa)
Not found in this genome: EccB (COG6049), EccC (COG6062), EccE (COG6050), EspE (COG6052), EspF (COG6053), EspG (COG6054), EspH (COG6055), EspJ (COG6056), EspK (COG6057), EssA (COG6051)

Pathway or system: Type VII secretion system.
